Pathway: Vitamin digestion and absorption - Mandrillus leucophaeus (drill)
KEGG pathway mleu04977
Organism: Mandrillus leucophaeus (drill) (Eukaryotes > Animals > Mammals > Primates)
Genes are placed on KEGG's reference pathway by orthology. The organism may not use every step.
Class: Organismal Systems > Digestive system

## Interactions and regulation (reference wiring, genes placed by orthology)
  CUBN binds AMN.
  Cyanocobalamin/Methylcobalamin/Cobamide coenzyme binds the complex of CBLIF + CUBN.
  CBLIF binds Cyanocobalamin/Methylcobalamin/Cobamide coenzyme.
  CBLIF dissociates from Cyanocobalamin/Methylcobalamin/Cobamide coenzyme.
  Cyanocobalamin/Methylcobalamin/Cobamide coenzyme binds MMACHC.
  TCN2 binds Cyanocobalamin/Methylcobalamin/Cobamide coenzyme.
  Retinol binds RBP2.

## Genes
  LRAT (105532322): phosphatidylcholine-retinol O-acyltransferase [K00678; EC 2.3.1.135]
  BTD (105538149): biotinidase [K01435; EC 3.5.1.12]
  ABCC1 (105547532): multidrug resistance-associated protein 1 [K05665; EC 7.6.2.3]
  ABCD4 (105540786): ATP-binding cassette, subfamily D (ALD), member 4 [K05678; EC 7.6.2.8]
  APOA1 (105541134): apolipoprotein A-I [K08757]
  APOA4 (105541107): apolipoprotein A-IV isoform X1 [K08760]
  AWAT2 (105548133): diacylglycerol O-acyltransferase 2-like protein 4 [K11156; EC 2.3.1.75, 2.3.1.76]
  SCARB1 (105545832): scavenger receptor class B member 1 [K13885]
  PNLIP (105554605): pancreatic triacylglycerol lipase [K14073; EC 3.1.1.3]
  SLC5A6 (105533984): solute carrier family 5 (sodium-dependent multivitamin transporter), member 6 [K14386]
  APOB (105533053): apolipoprotein B-100 [K14462]
  FOLH1B (105543123): putative N-acetylated-alpha-linked acidic dipeptidase [K14592; EC 3.4.17.21]
  SLC19A1 (105555503): solute carrier family 19 (folate transporter), member 1 [K14609]
  SLC19A2 (105539599): solute carrier family 19 (thiamine transporter), member 2/3 [K14610]
  SLC19A3 (105543167): solute carrier family 19 (thiamine transporter), member 2/3 [K14610]
  SLC23A1 (105551826): solute carrier family 23 (nucleobase transporter), member 1 [K14611]
  SLC46A1 (105552040): MFS transporter, PCFT/HCP family, solute carrier family 46 (folate transporter), member 1 [K14613]
  CBLIF (105530732): gastric intrinsic factor [K14615]
  CUBN (105530527): cubilin [K14616]
  LMBRD1 (105535821): LMBR1 domain-containing protein 1 [K14617]
  MMACHC (105555101): cyanocobalamin reductase (cyanide-eliminating) / alkylcobalamin dealkylase [K14618; EC 1.16.1.6, 2.5.1.151]
  TCN2 (105538978): transcobalamin-2 [K14619]
  SLC52A3 (105539530): riboflavin transporter 2 [K14620]
  PLB1 (105534056): phospholipase B1, membrane-associated [K14621; EC 3.1.1.4, 3.1.1.5]
  RBP2 (105552776): retinol binding protein 2 [K14622]
  AMN (105547979): protein amnionless [K18259]
